One subsystem of Gut microbiome atlas model msp_0767, a genome-scale metabolic model of unclassified Tyzzerella (metagenomic species pangenome msp_0767): 8 reactions.
The model file names no subsystems; reactions are grouped by the subsystem or pathway that their identifiers have in BiGG, VMH, KEGG or MetaCyc, so a group may be only a fragment of its pathway.

- ATP + Pyridoxal → ADP + Pyridoxal phosphate in the cytosol. ATP:pyridoxal 5'-phosphotransferase (EC 2.7.1.35), no gene assigned.
- 2 H2O + H+ + 2-(Acetamidomethylene)succinate → CO2 + NH3 + Acetate + 4-Oxobutanoate in the cytosol. 2-(Acetamidomethylene)succinate amidohydrolase (deaminating, (EC 3.5.1.29), no gene assigned.
- ATP + Pyridoxol → ADP + Pyridoxine phosphate in the cytosol. ATP:pyridoxal 5'-phosphotransferase (EC 2.7.1.35), no gene assigned.
- ATP + PM → ADP + Pyridoxamine phosphate in the cytosol. ATP:pyridoxal 5'-phosphotransferase (EC 2.7.1.35), no gene assigned.
- H2O + 4-Pyridoxolactone → H+ + 4-Pyridoxate in the cytosol. 4-Pyridoxolactone lactonohydrolase (EC 3.1.1.27), no gene assigned.
- 2-Oxoglutarate + 4-(Phosphonooxy)-threonine ⇌ L-Glutamate + 2-Oxo-3-hydroxy-4-phosphobutanoate in the cytosol. O-Phospho-4-hydroxy-L-threonine:2-oxoglutarate aminotransferase (EC 2.6.1.52), no gene assigned.
- NAD + 4-(Phosphonooxy)-threonine ⇌ NADH + H+ + 2-Amino-3-oxo-4-phosphonooxybutyrate in the cytosol. NAD-dependent threonine 4-phosphate dehydrogenase (EC 1.1.1.262), no gene assigned.
- H+ + 2-Amino-3-oxo-4-phosphonooxybutyrate → CO2 + 3-Amino-2-oxopropyl phosphate in the cytosol. rxn05116, no gene assigned.

Subsystem: Vitamin B6 metabolism